# Sulfur relay system - Thermoplasma volcanium
KEGG pathway tvo04122
Organism: Thermoplasma volcanium (Prokaryotes > Archaea > Thermoplasmatota > Thermoplasma)
Projected from a reference pathway through KEGG orthologs, so not all of it need apply to this organism.
Class: Genetic Information Processing > Folding, sorting and degradation

Ubiquitin and ubiquitin-like proteins (Ubls) are signalling messengers that control many cellular functions, such as cell proliferation, apoptosis, and DNA repair. It is suggested that Ub-protein modification evolved from prokaryotic sulfurtransfer systems. Molybdenum cofactor (Moco) and thiamin are sulfur-containing cofactors whose biosynthesis includes a key sulfur transfer step that uses unique sulfur carrier proteins, MoaD and ThiS. Ubiquitin, MoaD, and ThiS are all structurally related proteins whose C-termini are activated through adenylation by homologous E1-like enzymes. s2T biosynthesis may share similar chemistry with Moco and thiamin synthesis. In Saccharomyces cerevisiae, Urm1 and Uba4 function as part of a ubl protein conjugation system, though they have sequence homology to bacterial sulfur-transfer enzymes and the ability to function in sulfur transfer.

Interactions and regulation (reference wiring, genes placed by orthology)
TVG0556526 [moaD]/TVG0808580 [moaD] binds TVG0993767 [moeB].
TVG0556526 [moaD]/TVG0808580 [moaD] activates TVG0086076 [MOCS2B].

Genes
TVG0086076: molybdopterin converting factor subunit 2 [K03635; EC 2.8.1.12]
TVG1109522: molybdenum cofactor biosynthesis protein moaA [K03639; EC 4.1.99.22]
TVG0556526: molybdopterin converting factor subunit 1 [K03636]
TVG0808580: molybdopterin converting factor subunit 1 [K03636]
TVG0993767: molybdenum cofactor biosynthesis protein moeB [K21029; EC 2.7.7.80]
TVG0764460: molybdopterin precursor biosynthesis protein C [K03637; EC 4.6.1.17]
TVG0766116: molybdenum cofactor biosynthesis protein moaB [K03638; EC 2.7.7.75]
TVG0805746: hypohtetical protein [K03151; EC 2.8.1.4]
TVG0124725: hypothetical protein [K03154]
